MapMan bin: RNA biosynthesis > RNA polymerase II-dependent transcription > transcription co-activation > MEDIATOR complex > middle module > component MED7
Species: Schrenkiella parvula
Database: MapMan bin assignment (PLAZA 5.0)
Identifier: 15.3.4.4.2.2
Parent bin: RNA biosynthesis > RNA polymerase II-dependent transcription > transcription co-activation > MEDIATOR complex > middle module

Genes assigned to this bin (1):
- Sp6g39510
